AGORA2 Lachnospiraceae nov ERR1022380: Vitamin B6 metabolism
Organism: Lachnospiraceae nov ERR1022380
11 reactions and 7 genes.
Reactions are grouped by the subsystem they have in other AGORA2 strains.

- D-Erythrose 4-phosphate + H2O + NAD+ ⇌ 4-Phospho-D-erythronate + 2 H+ + NADH in the cytoplasm. Erythrose 4-phosphate dehydrogenase (EC 1.2.1.72), encoded by ERR1022380.contigs.RAST.CDS.2961.
- Glyceraldehyde 3-phosphate + L-glutamine + D-ribulose 5-phosphate(2-) → L-glutamate + 3 H2O + H+ + phosphate + Pyridoxal 5-phosphate in the cytoplasm. Pyridoxine biosynthesis glutamine amidotransferase (EC 2.4.2.-), no gene assigned.
- L-glutamate + 2-Oxo-3-hydroxy-4-phosphobutanoate ⇌ 2-Oxoglutarate + O-Phospho-4-hydroxy-L-threonine in the cytoplasm. O-Phospho-4-hydroxy-L-threonine:2-oxoglutarate aminotransferase (EC 2.6.1.52), encoded by ERR1022380.contigs.RAST.CDS.3627.
- H2O + O-Phospho-4-hydroxy-L-threonine → 4-Hydroxy-L-threonine + phosphate in the cytoplasm. 4-Hydroxy-L-threonine synthase (EC 4.2.3.1), encoded by ERR1022380.contigs.RAST.CDS.237.
- NAD+ + O-Phospho-4-hydroxy-L-threonine ⇌ 2-Amino-3-oxo-4-phosphonooxybutyrate + H+ + NADH in the cytoplasm. NAD-dependent threonine 4-phosphate dehydrogenase (EC 1.1.1.262), encoded by ERR1022380.contigs.RAST.CDS.4023.
- ATP + Pyridoxamine → ADP + H+ + Pyridoxamine 5-phosphate in the cytoplasm. Pyridoxamine Kinase (EC 2.7.1.35), encoded by ERR1022380.contigs.RAST.CDS.3974 or ERR1022380.contigs.RAST.CDS.3237.
- H2O + O2 + Pyridoxamine 5-phosphate → Hydrogen peroxide + Ammonium + Pyridoxal 5-phosphate in the cytoplasm. Pyridoxamine 5-Phosphate Oxidase (EC 1.4.3.5), encoded by ERR1022380.contigs.RAST.CDS.4378.
- ATP + Pyridoxal → ADP + H+ + Pyridoxal 5-phosphate in the cytoplasm. Pyridoxal Kinase (EC 2.7.1.35), encoded by ERR1022380.contigs.RAST.CDS.3237 or ERR1022380.contigs.RAST.CDS.3974.
- ATP + Pyridoxine → ADP + H+ + Pyridoxine 5-phosphate in the cytoplasm. Pyridoxine Kinase (EC 2.7.1.35), encoded by ERR1022380.contigs.RAST.CDS.3974 or ERR1022380.contigs.RAST.CDS.3237.
- O2 + Pyridoxine 5-phosphate → Hydrogen peroxide + Pyridoxal 5-phosphate in the cytoplasm. Pyridoxine 5-Phosphate Oxidase (EC 1.4.3.5), encoded by ERR1022380.contigs.RAST.CDS.4378.
- NAD+ + Pyridoxine 5-phosphate → H+ + NADH + Pyridoxal 5-phosphate in the cytoplasm. pyridoxine 5-phosphate oxidase (anaerboic (EC 1.4.3.5), no gene assigned.